# lipid metabolism > Phospholipid synthesis > phosphatidate cytidylyltransferase

Organism: Eucalyptus grandis
Source: MapMan bin assignment (MapMan 3, Phytozome 201)

Genes assigned to this bin (8):
EUGRSUZ_I00621, LOC104418390, LOC104418392, LOC104441454, LOC104444413, LOC104454124, LOC104456195, XM_030635324.1

Identifier: 11.3.3
Parent bin: lipid metabolism > Phospholipid synthesis
